Organism: Triticum turgidum
Source: MapMan bin assignment (PLAZA 5.0)

Genes assigned to this bin (3):
- TRITD1Av1G221520
- TRITD1Bv1G219150
- TRITD3Av1G152260

MapMan bin: Cell wall organisation > pectin > modification and degradation > polygalacturonase activities > polygalacturonase (PGX1)
Identifier: 21.3.5.1.3
Parent bin: Cell wall organisation > pectin > modification and degradation > polygalacturonase activities
